A KEGG organism pathway
Organism: Anopheles arabiensis (Eukaryotes > Animals > Insects > Diptera)
Derived from the reference map by orthology, which does not show that the pathway is active here.

Interactions and regulation (reference wiring, genes placed by orthology):
* Rab5 binds Pi3K59F.
* The complex of Dhc64C group (Dhc64C, btv, sw, Dlic, 120894583 [DYNC1LI]) + Rab7 binds the complex of 120894756 [TUBA] group (120894756 [TUBA], 120896232 [TUBA], 120896934 [TUBA], 120896935 [TUBA], 120902615 [TUBA], 120907561 [TUBA]) + betaTub60D group (betaTub60D, 120897232 [TUBB], 120899838 [TUBB], 120905078 [TUBB]).
* 120894756 [TUBA] group binds betaTub60D group.

Genes:
* Syx7 (120897090): syntaxin-7 [K08488]
* 120894476: actin, muscle [K05692]
* 120895664: actin, muscle-type A2-like [K05692]
* 120900590: actin-2, muscle-specific-like [K05692]
* 120900596: actin-3, muscle-specific-like [K05692]
* 120901415: actin-1 [K05692]
* 120901553: actin-1-like [K05692]
* 120902122: actin, indirect flight muscle-like [K05692]
* 120902521: actin, muscle-type A2-like [K05692]
* 120906795: actin-5C [K05692]
* 120894246: LOW QUALITY PROTEIN: dynamin-like [K01528; EC 3.6.5.5]
* shi (120908368): LOW QUALITY PROTEIN: dynamin [K01528; EC 3.6.5.5]
* Syx18 (120900197): syntaxin-18 [K08492]
* Sec22 (120898054): vesicle-trafficking protein SEC22b-B isoform X1 [K08517]
* Pi3K92E (120905815): phosphatidylinositol 4,5-bisphosphate 3-kinase catalytic subunit beta isoform [K00922; EC 2.7.1.153]
* Pi3K21B (120897556): LOW QUALITY PROTEIN: uncharacterized protein LOC120897556 [K02649]
* Rabex-5 (120897947): rab5 GDP/GTP exchange factor [K20131]
* Rab5 (120901904): ras-related protein Rab-5B [K07888, K07889]
* Pi3K59F (120903269): phosphatidylinositol 3-kinase catalytic subunit type 3 [K00914; EC 2.7.1.137]
* Hrs (120902744): hepatocyte growth factor-regulated tyrosine kinase substrate isoform X1 [K12182]
* 120895218: V-type proton ATPase catalytic subunit A [K02145; EC 7.1.2.2]
* Vha55 (120904787): V-type proton ATPase subunit B [K02147]
* Vha44 (120897026): V-type proton ATPase subunit C [K02148]
* 120903306: V-type proton ATPase subunit D 1 [K02149]
* Vha26 (120902102): V-type proton ATPase subunit E [K02150]
* Vha14-1 (120895381): V-type proton ATPase subunit F [K02151]
* Vha13 (120896332): V-type proton ATPase subunit G [K02152]
* 120897598: V-type proton ATPase subunit G-like [K02152]
* 120895323: V-type proton ATPase subunit e 2-like [K02153]
* 120894662: V-type proton ATPase 116 kDa subunit a1-like [K02154]
* 120898074: V-type proton ATPase 116 kDa subunit a1-like [K02154]
* Vha100-1 (120898625): V-type proton ATPase 116 kDa subunit a1 isoform X1 [K02154]
* 120893906: V-type proton ATPase subunit d-like [K02146]
* 120906102: V-type proton ATPase subunit d [K02146]
* VhaSFD (120902402): V-type proton ATPase subunit H isoform X1 [K02144]
* Vha16-1 (120904995): V-type proton ATPase 16 kDa proteolipid subunit [K02155]
* 120903467: V-type proton ATPase 21 kDa proteolipid subunit-like [K03661]
* VhaAC45 (120908639): V-type proton ATPase subunit S1 [K03662]
* Mon1 (120902297): vacuolar fusion protein MON1 homolog A [K20195]
* Ccz1 (120894872): LOW QUALITY PROTEIN: vacuolar fusion protein CCZ1 homolog [K27045]
* Rab7 (120896024): ras-related protein Rab-7a [K07897; EC 3.6.5.2]
* 120895821: oxysterol-binding protein-related protein 2 isoform X1 [K20174]
* Dhc64C (120896150): dynein heavy chain, cytoplasmic isoform X1 [K10413]
* btv (120900473): cytoplasmic dynein 2 heavy chain 1 [K10414]
* sw (120905433): cytoplasmic dynein 1 intermediate chain isoform X1 [K10415]
* 120894583: cytoplasmic dynein 1 light intermediate chain 1-like isoform X1 [K10416]
* Dlic (120905626): cytoplasmic dynein 1 light intermediate chain 2 [K10416]
* 120900531: cytoplasmic dynein 2 light intermediate chain 1 [K10417]
* 120908647: dynein light chain 1, cytoplasmic [K10418]
* 120897283: uncharacterized protein LOC120897283 [K10419]
* robl (120897284): dynein light chain roadblock-type 2 [K10419]
* Dlc90F (120896944): dynein light chain Tctex-type [K10420]
* DCTN1-p150 (120897565): dynactin subunit 1 isoform X1 [K04648]
* DCTN2-p50 (120901304): dynactin subunit 2 [K10424]
* DCTN3-p24 (120896691): uncharacterized protein LOC120896691 [K10425]
* DCTN4-p62 (120906140): dynactin subunit 4 [K10426]
* DCTN5-p25 (120899759): dynactin subunit 5 [K10427]
* DCTN6-p27 (120897188): dynactin subunit 6 [K10428]
* Arp1 (120897769): actin-related protein 1 [K16575]
* Arp10 (120904704): actin-related protein 10 [K16576]
* 120894756: tubulin alpha-3 chain-like [K07374]
* 120896232: tubulin alpha chain-like [K07374]
* 120896934: tubulin alpha-1 chain-like [K07374]
* 120896935: tubulin alpha-1 chain-like [K07374]
* 120902615: tubulin alpha-1 chain [K07374]
* 120907561: tubulin alpha-8 chain-like [K07374]
* 120897232: tubulin beta chain-like [K07375]
* 120899838: tubulin beta-1 chain [K07375]
* betaTub60D (120901349): tubulin beta-3 chain [K07375]
* 120905078: tubulin beta chain-like [K07375]
* Vps39 (120893796): vam6/Vps39-like protein [K20183]
* Vps11 (120893934): vacuolar protein sorting-associated protein 11 homolog [K20179]
* 120899581: vacuolar protein sorting-associated protein 41 homolog [K20184]
* Vps16A (120906119): vacuolar protein sorting-associated protein 16 homolog [K20180]
* dor (120906260): vacuolar protein sorting-associated protein 18 homolog [K20181]
* car (120893848): vacuolar protein sorting-associated protein 33A [K20182]
* 120899974: lysosome-associated membrane glycoprotein 1-like [K06528]
* fab1 (120893254): putative 1-phosphatidylinositol 3-phosphate 5-kinase [K00921; EC 2.7.1.150]
* Nos (120901512): nitric oxide synthase isoform X1 [K13240; EC 1.14.13.39]
* 120904201: procathepsin L-like [K01365; EC 3.4.22.15]
* 120894631: cathepsin B-like [K01363; EC 3.4.22.1]
* CtsB (120900534): cathepsin B [K01363; EC 3.4.22.1]
* 120900540: cathepsin B-like [K01363; EC 3.4.22.1]
* 120898037: lysosomal aspartic protease [K01379; EC 3.4.23.5]
* Sec61alpha (120904792): protein transport protein Sec61 subunit alpha [K10956]
* 120904402: protein transport protein Sec61 subunit beta-like [K09481]
* 120903789: protein transport protein Sec61 subunit gamma [K07342]
* 120894576: calreticulin [K08057]
* 120897957: calnexin-like isoform X1 [K08054]
* mys (120906836): integrin beta-PS isoform X1 [K05719]
* Tsp (120898147): cartilage oligomeric matrix protein [K04659]
* 120893789: scavenger receptor class B member 1 isoform X1 [K13885]
* dsb (120894616): lysosome membrane protein 2 [K13885]
* 120903969: protein croquemort-like [K13885]
* RhoL (120895467): ras-like GTP-binding protein RhoL [K04392]
* Mtl (120902458): ras-related C3 botulinum toxin substrate 1 [K04392]
* Rac1 (120902480): ras-related protein Rac1 isoform X1 [K04392]
* 120908650: ras-like GTP-binding protein RhoL [K04392]
* 120906054: run domain Beclin-1-interacting and cysteine-rich domain-containing protein-like [K19330]
* Atg6 (120896646): beclin-1-like protein [K08334]
* Uvrag (120902948): UV radiation resistance-associated gene protein [K21249]
* Vps15 (120906288): phosphoinositide 3-kinase regulatory subunit 4 [K08333; EC 2.7.11.1]
* 120893893: gamma-aminobutyric acid receptor-associated protein [K08341]
* Atg4b (120896061): cysteine protease ATG4D [K08342; EC 3.4.22.-]
* Atg4a (120900668): cysteine protease ATG4B [K08342; EC 3.4.22.-]
* Atg5 (120902338): autophagy protein 5 [K08339]
* Atg12 (120896574): autophagy protein 12-like [K08336]
* Atg16 (120903778): autophagy-related protein 16-1 isoform X1 [K17890]
* Atg7 (120899583): ubiquitin-like modifier-activating enzyme atg7 isoform X1 [K08337]
* Atg3 (120900307): ubiquitin-like-conjugating enzyme ATG3 [K08343]
* Syb (120893198): vesicle-associated membrane protein 3 isoform X1 [K13504]
* 120898745: vesicle-associated membrane protein 2 isoform X1 [K13504]
* Vamp7 (120905806): vesicle-associated membrane protein 7 [K08515]
* 120895512: lysozyme c-1-like [K13915; EC 3.2.1.17]
* 120895513: lysozyme c-1 [K13915; EC 3.2.1.17]
* 120898551: lysozyme c-1-like [K13915; EC 3.2.1.17]
* 120898552: lysozyme c-1-like [K13915; EC 3.2.1.17]
* 120898553: lysozyme c-1 [K13915; EC 3.2.1.17]
* 120898554: lysozyme c-1-like [K13915; EC 3.2.1.17]
* 120894512: 23 kDa integral membrane protein-like isoform X1 [K06497]
* 120900018: CD63 antigen-like [K06497]
* 120900731: CD63 antigen-like [K06497]
* 120900732: CD63 antigen [K06497]
* 120895089: fibrinogen-like protein 1 [K10104]
* 120904413: microfibril-associated glycoprotein 4-like [K10104]
* 120894084: aminopeptidase N-like [K11140; EC 3.4.11.2]
* 120894229: aminopeptidase N-like [K11140; EC 3.4.11.2]
* 120894231: membrane alanyl aminopeptidase-like isoform X1 [K11140; EC 3.4.11.2]
* 120894233: membrane alanyl aminopeptidase-like [K11140; EC 3.4.11.2]
* 120894237: aminopeptidase N-like [K11140; EC 3.4.11.2]
* 120894354: aminopeptidase N-like [K11140; EC 3.4.11.2]
* 120894932: aminopeptidase N-like [K11140; EC 3.4.11.2]
* 120896981: LOW QUALITY PROTEIN: aminopeptidase N-like [K11140; EC 3.4.11.2]
* 120903135: aminopeptidase N-like [K11140; EC 3.4.11.2]
* 120903139: aminopeptidase N-like [K11140; EC 3.4.11.2]
* 120903147: aminopeptidase N-like [K11140; EC 3.4.11.2]
* 120903158: aminopeptidase N-like [K11140; EC 3.4.11.2]
* 120906821: aminopeptidase N-like [K11140; EC 3.4.11.2]
* 120906866: aminopeptidase N-like [K11140; EC 3.4.11.2]
* 120893905: alkaline phosphatase-like [K01077; EC 3.1.3.1]
* 120895454: membrane-bound alkaline phosphatase-like [K01077; EC 3.1.3.1]
* 120896058: membrane-bound alkaline phosphatase-like [K01077; EC 3.1.3.1]
* 120900472: membrane-bound alkaline phosphatase-like [K01077; EC 3.1.3.1]
* 120900719: alkaline phosphatase-like [K01077; EC 3.1.3.1]
* 120900721: membrane-bound alkaline phosphatase-like [K01077; EC 3.1.3.1]
* 120901182: uncharacterized protein LOC120901182 [K01077; EC 3.1.3.1]
* Alp4 (120901962): alkaline phosphatase 4 [K01077; EC 3.1.3.1]

The pathway described above: Phagosome - Anopheles arabiensis
KEGG pathway aara04145
Class: Cellular Processes > Transport and catabolism

Phagocytosis is the process of taking in relatively large particles by a cell, and is a central mechanism in the tissue remodeling, inflammation, and defense against infectious agents. A phagosome is formed when the specific receptors on the phagocyte surface recognize ligands on the particle surface. After formation, nascent phagosomes progressively acquire digestive characteristics. This maturation of phagosomes involves regulated interaction with the other membrane organelles, including recycling endosomes, late endosomes and lysosomes. The fusion of phagosomes and lysosomes releases toxic products that kill most bacteria and degrade them into fragments. However, some bacteria have strategies to escape the bactericidal mechanisms associated with phagocytosis and survive within host phagocytes.
